Organism: Brachypodium distachyon
Source: MapMan bin assignment (PLAZA 5.0)

Genes assigned to this bin (3):
- LOC100830616 (serine/arginine-rich splicing factor SR45)
- LOC100845778 (serine/arginine-rich splicing factor SR45)
- LOC112269372 (uncharacterized LOC112269372)

MapMan bin: Protein biosynthesis > mRNA quality control > Exon Junction complex (EJC) > peripheral components > component RNPS1
Identifier: 17.3.1.2.1
Parent bin: Protein biosynthesis > mRNA quality control > Exon Junction complex (EJC) > peripheral components
